Hypericibacter-adhaerens (paromita98/RECONSTRUCTION-OF-GENOME-SCALE-METABOLIC-MODEL): peptidoglycan recycling I
Organism: Hypericibacter adhaerens
6 reactions and 4 genes.

1. D-Glucosamine 1-phosphate 1,6-phosphomutase (rxn01485_c0), EC 5.4.2.10
   D-Glucosamine1-phosphate <-> D-Glucosamine phosphate  (cytosol)
   Genes: NZ_CP042582_1_4367469_4366132

2. Acetyl-CoA:D-glucosamine-1-phosphate N-acetyltransferase (rxn03638_c0), EC 2.3.1.157
   Acetyl-CoA + D-Glucosamine1-phosphate -> H+ + CoA + N-Acetyl-D-glucosamine1-phosphate  (cytosol)
   Genes: NZ_CP042582_1_4081521_4080205

3. UTP:N-acetyl-alpha-D-glucosamine-1-phosphate uridylyltransferase (rxn00293_c0), EC 2.7.7.23
   UTP + N-Acetyl-D-glucosamine1-phosphate <-> PPi + UDP-N-acetylglucosamine  (cytosol)
   Genes: NZ_CP042582_1_4081521_4080205

4. Phosphoenolpyruvate:UDP-N-acetyl-D-glucosamine 1-carboxyvinyl-transferase (rxn00461_c0), EC 2.5.1.7
   Phosphoenolpyruvate + UDP-N-acetylglucosamine -> Phosphate + UDP-N-acetylglucosamine enolpyruvate  (cytosol)
   Genes: NZ_CP042582_1_4132572_4131295

5. UDP-N-acetylmuramate:NADP+ oxidoreductase (rxn02284_c0), EC 1.3.1.98, 1.1.1.158
   H+ + NADH + UDP-N-acetylglucosamine enolpyruvate -> NAD + UDP-MurNAc  (cytosol)
   Genes: NZ_CP042582_1_1274233_1273325

6. UDP-N-acetylmuramate:NADP+ oxidoreductase (rxn02285_c0), EC 1.3.1.98, 1.1.1.158
   H+ + NADPH + UDP-N-acetylglucosamine enolpyruvate -> NADP + UDP-MurNAc  (cytosol)
   Genes: NZ_CP042582_1_1274233_1273325

Genes: NZ_CP042582_1_4081521_4080205, NZ_CP042582_1_4132572_4131295, NZ_CP042582_1_4367469_4366132, NZ_CP042582_1_1274233_1273325